A KEGG organism pathway
Organism: Sodalis praecaptivus (Prokaryotes > Bacteria > Enterobacteria > Sodalis)
Genes are placed on KEGG's reference pathway by orthology. The organism may not use every step.

## Reaction sequence 1
1) Acetyl-[acyl-carrier protein] + Malonyl-[acyl-carrier protein] => Acetoacetyl-[acp]. Acetyl-[acyl-carrier protein] + Malonyl-[acyl-carrier protein] <=> Acetoacetyl-[acp] + CO2 + Acyl-carrier protein (R04355, EC 2.3.1.179, 2.3.1.41). Catalysed by 3-oxoacyl-[acyl-carrier-protein] synthase I: fabB (Sant_1311); 3-oxoacyl-[acyl-carrier-protein] synthase II: Sant_0046, fabF (Sant_2476).
2) Acetoacetyl-[acp] <=> (3R)-3-Hydroxybutanoyl-[acyl-carrier protein]. (3R)-3-Hydroxybutanoyl-[acyl-carrier protein] + NADP+ <=> Acetoacetyl-[acp] + NADPH + H+ (R04533, EC 1.1.1.100). Catalysed by 3-oxoacyl-[acyl-carrier protein] reductase: Sant_2336, fabG (Sant_2478), Sant_3083, Sant_P0173, Sant_0956.
3) (3R)-3-Hydroxybutanoyl-[acyl-carrier protein] <=> But-2-enoyl-[acyl-carrier protein]. (3R)-3-Hydroxybutanoyl-[acyl-carrier protein] <=> But-2-enoyl-[acyl-carrier protein] + H2O (R04428, EC 4.2.1.59). Catalysed by 3-hydroxyacyl-[acyl-carrier protein] dehydratase / trans-2-decenoyl-[acyl-carrier protein] isomerase: fabA (Sant_2600); 3-hydroxyacyl-[acyl-carrier-protein] dehydratase: fabZ (Sant_0907).
4) But-2-enoyl-[acyl-carrier protein] <=> Butyryl-[acp]. Butyryl-[acp] + NAD+ <=> But-2-enoyl-[acyl-carrier protein] + NADH + H+ (R04429, EC 1.3.1.9). Catalysed by enoyl-[acyl-carrier protein] reductase I: fabI (Sant_1884). Alternatively: Butyryl-[acp] + NADP+ <=> But-2-enoyl-[acyl-carrier protein] + NADPH + H+ (R04430, EC 1.3.1.10). Catalysed by enoyl-[acyl-carrier protein] reductase I: fabI.
5) Butyryl-[acp] + Malonyl-[acyl-carrier protein] => 3-Oxohexanoyl-[acp]. Butyryl-[acp] + Malonyl-[acyl-carrier protein] <=> 3-Oxohexanoyl-[acp] + CO2 + Acyl-carrier protein (R04952, EC 2.3.1.179, 2.3.1.41). Catalysed by 3-oxoacyl-[acyl-carrier-protein] synthase I: fabB; 3-oxoacyl-[acyl-carrier-protein] synthase II: Sant_0046, fabF.
6) 3-Oxohexanoyl-[acp] <=> (3R)-3-Hydroxyhexanoyl-[acyl-carrier protein]. (3R)-3-Hydroxyhexanoyl-[acyl-carrier protein] + NADP+ <=> 3-Oxohexanoyl-[acp] + NADPH + H+ (R04953, EC 1.1.1.100). Catalysed by 3-oxoacyl-[acyl-carrier protein] reductase: Sant_2336, fabG, Sant_3083, Sant_P0173, Sant_0956.
7) (3R)-3-Hydroxyhexanoyl-[acyl-carrier protein] <=> trans-Hex-2-enoyl-[acp]. (3R)-3-Hydroxyhexanoyl-[acyl-carrier protein] <=> trans-Hex-2-enoyl-[acp] + H2O (R04954, EC 4.2.1.59). Catalysed by 3-hydroxyacyl-[acyl-carrier protein] dehydratase / trans-2-decenoyl-[acyl-carrier protein] isomerase: fabA; 3-hydroxyacyl-[acyl-carrier-protein] dehydratase: fabZ.
8) trans-Hex-2-enoyl-[acp] <=> Hexanoyl-[acp]. Hexanoyl-[acp] + NAD+ <=> trans-Hex-2-enoyl-[acp] + NADH + H+ (R04955, EC 1.3.1.9). Catalysed by enoyl-[acyl-carrier protein] reductase I: fabI. Alternatively: Hexanoyl-[acp] + NADP+ <=> trans-Hex-2-enoyl-[acp] + NADPH + H+ (R04956, EC 1.3.1.10). Catalysed by enoyl-[acyl-carrier protein] reductase I: fabI.
9) Hexanoyl-[acp] + Malonyl-[acyl-carrier protein] => 3-Oxooctanoyl-[acp]. Hexanoyl-[acp] + Malonyl-[acyl-carrier protein] <=> 3-Oxooctanoyl-[acp] + CO2 + Acyl-carrier protein (R04957, EC 2.3.1.179, 2.3.1.41). Catalysed by 3-oxoacyl-[acyl-carrier-protein] synthase I: fabB; 3-oxoacyl-[acyl-carrier-protein] synthase II: Sant_0046, fabF.
10) 3-Oxooctanoyl-[acp] <=> (3R)-3-Hydroxyoctanoyl-[acyl-carrier protein]. (3R)-3-Hydroxyoctanoyl-[acyl-carrier protein] + NADP+ <=> 3-Oxooctanoyl-[acp] + NADPH + H+ (R04536, EC 1.1.1.100). Catalysed by 3-oxoacyl-[acyl-carrier protein] reductase: Sant_2336, fabG, Sant_3083, Sant_P0173, Sant_0956.
11) (3R)-3-Hydroxyoctanoyl-[acyl-carrier protein] <=> trans-Oct-2-enoyl-[acp]. (3R)-3-Hydroxyoctanoyl-[acyl-carrier protein] <=> trans-Oct-2-enoyl-[acp] + H2O (R04537, EC 4.2.1.59). Catalysed by 3-hydroxyacyl-[acyl-carrier protein] dehydratase / trans-2-decenoyl-[acyl-carrier protein] isomerase: fabA; 3-hydroxyacyl-[acyl-carrier-protein] dehydratase: fabZ.
12) trans-Oct-2-enoyl-[acp] <=> Octanoyl-[acp]. Octanoyl-[acp] + NAD+ <=> trans-Oct-2-enoyl-[acp] + NADH + H+ (R04958, EC 1.3.1.9). Catalysed by enoyl-[acyl-carrier protein] reductase I: fabI. Alternatively: Octanoyl-[acp] + NADP+ <=> trans-Oct-2-enoyl-[acp] + NADPH + H+ (R04959, EC 1.3.1.10). Catalysed by enoyl-[acyl-carrier protein] reductase I: fabI.
13) Octanoyl-[acp] + Malonyl-[acyl-carrier protein] => 3-Oxodecanoyl-[acp]. Octanoyl-[acp] + Malonyl-[acyl-carrier protein] <=> 3-Oxodecanoyl-[acp] + CO2 + Acyl-carrier protein (R04960, EC 2.3.1.179, 2.3.1.41). Catalysed by 3-oxoacyl-[acyl-carrier-protein] synthase I: fabB; 3-oxoacyl-[acyl-carrier-protein] synthase II: Sant_0046, fabF.
14) 3-Oxodecanoyl-[acp] <=> (3R)-3-Hydroxydecanoyl-[acyl-carrier protein]. (3R)-3-Hydroxydecanoyl-[acyl-carrier protein] + NADP+ <=> 3-Oxodecanoyl-[acp] + NADPH (R04534, EC 1.1.1.100). Catalysed by 3-oxoacyl-[acyl-carrier protein] reductase: Sant_2336, fabG, Sant_3083, Sant_P0173, Sant_0956.
15) (3R)-3-Hydroxydecanoyl-[acyl-carrier protein] <=> trans-Dec-2-enoyl-[acp]. (3R)-3-Hydroxydecanoyl-[acyl-carrier protein] <=> trans-Dec-2-enoyl-[acp] + H2O (R04535, EC 4.2.1.59). Catalysed by 3-hydroxyacyl-[acyl-carrier protein] dehydratase / trans-2-decenoyl-[acyl-carrier protein] isomerase: fabA; 3-hydroxyacyl-[acyl-carrier-protein] dehydratase: fabZ.
16) trans-Dec-2-enoyl-[acp] <=> Decanoyl-[acp]. Decanoyl-[acp] + NAD+ <=> trans-Dec-2-enoyl-[acp] + NADH + H+ (R04961, EC 1.3.1.9). Catalysed by enoyl-[acyl-carrier protein] reductase I: fabI. Alternatively: Decanoyl-[acp] + NADP+ <=> trans-Dec-2-enoyl-[acp] + NADPH + H+ (R04962, EC 1.3.1.10). Catalysed by enoyl-[acyl-carrier protein] reductase I: fabI.
17) Decanoyl-[acp] + Malonyl-[acyl-carrier protein] => 3-Oxododecanoyl-[acp]. Decanoyl-[acp] + Malonyl-[acyl-carrier protein] <=> 3-Oxododecanoyl-[acp] + CO2 + Acyl-carrier protein (R04963, EC 2.3.1.179, 2.3.1.41). Catalysed by 3-oxoacyl-[acyl-carrier-protein] synthase I: fabB; 3-oxoacyl-[acyl-carrier-protein] synthase II: Sant_0046, fabF.
18) 3-Oxododecanoyl-[acp] <=> (3R)-3-Hydroxydodecanoyl-[acyl-carrier protein]. (3R)-3-Hydroxydodecanoyl-[acyl-carrier protein] + NADP+ <=> 3-Oxododecanoyl-[acp] + NADPH + H+ (R04964, EC 1.1.1.100). Catalysed by 3-oxoacyl-[acyl-carrier protein] reductase: Sant_2336, fabG, Sant_3083, Sant_P0173, Sant_0956.
19) (3R)-3-Hydroxydodecanoyl-[acyl-carrier protein] <=> trans-Dodec-2-enoyl-[acp]. (3R)-3-Hydroxydodecanoyl-[acyl-carrier protein] <=> trans-Dodec-2-enoyl-[acp] + H2O (R04965, EC 4.2.1.59). Catalysed by 3-hydroxyacyl-[acyl-carrier protein] dehydratase / trans-2-decenoyl-[acyl-carrier protein] isomerase: fabA; 3-hydroxyacyl-[acyl-carrier-protein] dehydratase: fabZ.
20) trans-Dodec-2-enoyl-[acp] <=> Dodecanoyl-[acyl-carrier protein]. Dodecanoyl-[acyl-carrier protein] + NAD+ <=> trans-Dodec-2-enoyl-[acp] + NADH + H+ (R04724, EC 1.3.1.9). Catalysed by enoyl-[acyl-carrier protein] reductase I: fabI. Alternatively: Dodecanoyl-[acyl-carrier protein] + NADP+ <=> trans-Dodec-2-enoyl-[acp] + NADPH + H+ (R04725, EC 1.3.1.10). Catalysed by enoyl-[acyl-carrier protein] reductase I: fabI.
21) Dodecanoyl-[acyl-carrier protein] + Malonyl-[acyl-carrier protein] => 3-Oxotetradecanoyl-[acp]. Dodecanoyl-[acyl-carrier protein] + Malonyl-[acyl-carrier protein] <=> 3-Oxotetradecanoyl-[acp] + CO2 + Acyl-carrier protein (R04726, EC 2.3.1.179, 2.3.1.41). Catalysed by 3-oxoacyl-[acyl-carrier-protein] synthase I: fabB; 3-oxoacyl-[acyl-carrier-protein] synthase II: Sant_0046, fabF.
22) 3-Oxotetradecanoyl-[acp] <=> (3R)-3-Hydroxytetradecanoyl-[acyl-carrier protein]. (3R)-3-Hydroxytetradecanoyl-[acyl-carrier protein] + NADP+ <=> 3-Oxotetradecanoyl-[acp] + NADPH + H+ (R04566, EC 1.1.1.100). Catalysed by 3-oxoacyl-[acyl-carrier protein] reductase: Sant_2336, fabG, Sant_3083, Sant_P0173, Sant_0956.
23) (3R)-3-Hydroxytetradecanoyl-[acyl-carrier protein] <=> trans-Tetradec-2-enoyl-[acp]. (3R)-3-Hydroxytetradecanoyl-[acyl-carrier protein] <=> trans-Tetradec-2-enoyl-[acp] + H2O (R04568, EC 4.2.1.59). Catalysed by 3-hydroxyacyl-[acyl-carrier protein] dehydratase / trans-2-decenoyl-[acyl-carrier protein] isomerase: fabA; 3-hydroxyacyl-[acyl-carrier-protein] dehydratase: fabZ.
24) trans-Tetradec-2-enoyl-[acp] <=> Tetradecanoyl-[acp]. Tetradecanoyl-[acp] + NAD+ <=> trans-Tetradec-2-enoyl-[acp] + NADH + H+ (R04966, EC 1.3.1.9). Catalysed by enoyl-[acyl-carrier protein] reductase I: fabI. Alternatively: Tetradecanoyl-[acp] + NADP+ <=> trans-Tetradec-2-enoyl-[acp] + NADPH + H+ (R04967, EC 1.3.1.10). Catalysed by enoyl-[acyl-carrier protein] reductase I: fabI.
25) Tetradecanoyl-[acp] + Malonyl-[acyl-carrier protein] => 3-Oxohexadecanoyl-[acp]. Tetradecanoyl-[acp] + Malonyl-[acyl-carrier protein] <=> 3-Oxohexadecanoyl-[acp] + CO2 + Acyl-carrier protein (R04968, EC 2.3.1.179, 2.3.1.41). Catalysed by 3-oxoacyl-[acyl-carrier-protein] synthase I: fabB; 3-oxoacyl-[acyl-carrier-protein] synthase II: Sant_0046, fabF.
26) 3-Oxohexadecanoyl-[acp] <=> (3R)-3-Hydroxypalmitoyl-[acyl-carrier protein]. (3R)-3-Hydroxypalmitoyl-[acyl-carrier protein] + NADP+ <=> 3-Oxohexadecanoyl-[acp] + NADPH + H+ (R04543, EC 1.1.1.100). Catalysed by 3-oxoacyl-[acyl-carrier protein] reductase: Sant_2336, fabG, Sant_3083, Sant_P0173, Sant_0956.
27) (3R)-3-Hydroxypalmitoyl-[acyl-carrier protein] <=> trans-Hexadec-2-enoyl-[acp]. (3R)-3-Hydroxypalmitoyl-[acyl-carrier protein] <=> trans-Hexadec-2-enoyl-[acp] + H2O (R04544, EC 4.2.1.59). Catalysed by 3-hydroxyacyl-[acyl-carrier protein] dehydratase / trans-2-decenoyl-[acyl-carrier protein] isomerase: fabA; 3-hydroxyacyl-[acyl-carrier-protein] dehydratase: fabZ.
28) trans-Hexadec-2-enoyl-[acp] <=> Hexadecanoyl-[acp]. Hexadecanoyl-[acp] + NAD+ <=> trans-Hexadec-2-enoyl-[acp] + NADH + H+ (R04969, EC 1.3.1.9). Catalysed by enoyl-[acyl-carrier protein] reductase I: fabI. Alternatively: Hexadecanoyl-[acp] + NADP+ <=> trans-Hexadec-2-enoyl-[acp] + NADPH + H+ (R04970, EC 1.3.1.10). Catalysed by enoyl-[acyl-carrier protein] reductase I: fabI.

## Reaction sequence 2 (genes listed for only part of it)
1) Acetyl-CoA <=> Malonyl-CoA. ATP + Acetyl-CoA + HCO3- <=> ADP + Orthophosphate + Malonyl-CoA (R00742, EC 6.4.1.2). Catalysed by acetyl-CoA carboxylase, biotin carboxylase subunit: accC (Sant_0495), Sant_1547; acetyl-CoA carboxylase carboxyl transferase subunit alpha: accA (Sant_0912); acetyl-CoA carboxylase carboxyl transferase subunit beta: accD (Sant_1318); acetyl-CoA carboxylase biotin carboxyl carrier protein: accB (Sant_0496), Sant_1546, Sant_1548.
2) Malonyl-CoA => Malonyl-[acyl-carrier protein]. Malonyl-CoA + Acyl-carrier protein <=> CoA + Malonyl-[acyl-carrier protein] (R01626, EC 2.3.1.39). Catalysed by [acyl-carrier-protein] S-malonyltransferase: fabD (Sant_2479).
3) From the substrate of step 1: Acetyl-CoA => Acetyl-[acyl-carrier protein]. Reaction R01624. No gene is listed for this step.
4) Acetyl-[acyl-carrier protein] + Malonyl-[acyl-carrier protein] => Acetoacetyl-[acp]. Reaction R04355 (fabB, Sant_0046, fabF), as in step 1 of reaction sequence 1.
Alternative to steps 3-4: Acetyl-CoA + Malonyl-[acyl-carrier protein] => Acetoacetyl-[acp]. Acetyl-CoA + Malonyl-[acyl-carrier protein] <=> Acetoacetyl-[acp] + CoA + CO2 (R10707, EC 2.3.1.180). Catalysed by 3-oxoacyl-[acyl-carrier-protein] synthase III: fabH (Sant_2480).

## Further reactions
Hexadecanoic acid => Palmitoyl-CoA. ATP + Hexadecanoic acid + CoA <=> AMP + Palmitoyl-CoA + Diphosphate (R01280, EC 6.2.1.3). Catalysed by long-chain-fatty-acid---CoA ligase: Sant_0213.
Acyl-[acyl-carrier protein] + Malonyl-[acyl-carrier protein] => 3-Oxoacyl-[acyl-carrier protein]. Acyl-[acyl-carrier protein] + Malonyl-[acyl-carrier protein] <=> 3-Oxoacyl-[acyl-carrier protein] + CO2 + Acyl-carrier protein (R02768, EC 2.3.1.179, 2.3.1.41). Catalysed by 3-oxoacyl-[acyl-carrier-protein] synthase I: fabB; 3-oxoacyl-[acyl-carrier-protein] synthase II: Sant_0046, fabF.
3-Oxoacyl-[acyl-carrier protein] <=> (3R)-3-Hydroxyacyl-[acyl-carrier protein]. (3R)-3-Hydroxyacyl-[acyl-carrier protein] + NADP+ <=> 3-Oxoacyl-[acyl-carrier protein] + NADPH + H+ (R02767, EC 1.1.1.100). Catalysed by 3-oxoacyl-[acyl-carrier protein] reductase: Sant_2336, fabG, Sant_3083, Sant_P0173, Sant_0956.
(3R)-3-Hydroxyacyl-[acyl-carrier protein] <=> trans-2,3-Dehydroacyl-[acyl-carrier protein]. (3R)-3-Hydroxyacyl-[acyl-carrier protein] <=> trans-2,3-Dehydroacyl-[acyl-carrier protein] + H2O (R10208, EC 4.2.1.59). Catalysed by 3-hydroxyacyl-[acyl-carrier protein] dehydratase / trans-2-decenoyl-[acyl-carrier protein] isomerase: fabA; 3-hydroxyacyl-[acyl-carrier-protein] dehydratase: fabZ.
trans-2,3-Dehydroacyl-[acyl-carrier protein] <=> Acyl-[acyl-carrier protein]. Acyl-[acyl-carrier protein] + NAD+ <=> trans-2,3-Dehydroacyl-[acyl-carrier protein] + NADH + H+ (R01403, EC 1.3.1.9). Catalysed by enoyl-[acyl-carrier protein] reductase I: fabI.
trans-2,3-Dehydroacyl-[acyl-carrier protein] <=> Acyl-[acyl-carrier protein]. Acyl-[acyl-carrier protein] + NADP+ <=> trans-2,3-Dehydroacyl-[acyl-carrier protein] + NADPH + H+ (R01404, EC 1.3.1.10). Catalysed by enoyl-[acyl-carrier protein] reductase I: fabI.
Hexadecanoyl-[acp] + Malonyl-[acyl-carrier protein] => 3-Oxostearoyl-[acp]. Hexadecanoyl-[acp] + Malonyl-[acyl-carrier protein] <=> 3-Oxostearoyl-[acp] + Acyl-carrier protein + CO2 (R07762, EC 2.3.1.179, 2.3.1.41). Catalysed by 3-oxoacyl-[acyl-carrier-protein] synthase I: fabB; 3-oxoacyl-[acyl-carrier-protein] synthase II: Sant_0046, fabF.
3-Oxostearoyl-[acp] <=> (3R)-3-Hydroxyoctadecanoyl-[acyl-carrier protein]. 3-Oxostearoyl-[acp] + NADPH + H+ <=> (3R)-3-Hydroxyoctadecanoyl-[acyl-carrier protein] + NADP+ (R07763, EC 1.1.1.100). Catalysed by 3-oxoacyl-[acyl-carrier protein] reductase: Sant_2336, fabG, Sant_3083, Sant_P0173, Sant_0956.
(3R)-3-Hydroxyoctadecanoyl-[acyl-carrier protein] <=> (2E)-Octadecenoyl-[acp]. (3R)-3-Hydroxyoctadecanoyl-[acyl-carrier protein] <=> (2E)-Octadecenoyl-[acp] + H2O (R07764, EC 2.3.1.-, 4.2.1.-). Catalysed by 3-hydroxyacyl-[acyl-carrier-protein] dehydratase: fabZ.
(2E)-Octadecenoyl-[acp] <=> Octadecanoyl-[acyl-carrier protein]. (2E)-Octadecenoyl-[acp] + NADH + H+ <=> Octadecanoyl-[acyl-carrier protein] + NAD+ (R07765, EC 1.3.1.9). Catalysed by enoyl-[acyl-carrier protein] reductase I: fabI.
trans-Dec-2-enoyl-[acp] <=> cis-Dec-3-enoyl-[acp] (R07639, EC 5.3.3.14). Catalysed by 3-hydroxyacyl-[acyl-carrier protein] dehydratase / trans-2-decenoyl-[acyl-carrier protein] isomerase: fabA.
Long-chain fatty acid => Long-chain acyl-CoA. ATP + Long-chain fatty acid + CoA <=> AMP + Diphosphate + Long-chain acyl-CoA (R00390, EC 6.2.1.3). Catalysed by long-chain-fatty-acid---CoA ligase: Sant_0213.

## Other genes on the map
acpP (Sant_2477): Acyl carrier protein (ACP) [K02078]
acpM (Sant_3180): Acyl carrier protein [K02078]

This pathway is Fatty acid biosynthesis - Sodalis praecaptivus.
KEGG pathway sod00061
Class: Metabolism > Lipid metabolism

## Modules complete in this genome
beta-Oxidation, acyl-CoA synthesis (M00086)
Fatty acid biosynthesis, initiation (M00082)
Fatty acid biosynthesis, elongation (M00083)
